A KEGG organism pathway
Organism: Maribacter litopenaei (Prokaryotes > Bacteria > Bacteroidota > Maribacter)
The steps and any description are KEGG's general ones. This genome's genes are matched to them by orthology.
Only part of this genome's gene assignments is listed here.

Reactions
L-Ribulose 5-phosphate <=> D-Xylulose 5-phosphate (R05850, EC 5.1.3.4). Catalysed by L-ribulose-5-phosphate 4-epimerase: NYZ99_04680.
myo-Inositol => D-Glucuronate. myo-Inositol + Oxygen <=> D-Glucuronate + H2O (R01184, EC 1.13.99.1). Catalysed by inositol oxygenase: NYZ99_13325.
D-Galactaro-1,4-lactone <=> 5-Dehydro-4-deoxy-D-glucarate (R10847, EC 5.5.1.27). Catalysed by D-galactarolactone cycloisomerase: NYZ99_01230.

This pathway is Ascorbate and aldarate metabolism - Maribacter litopenaei.
KEGG pathway mlio00053
Class: Metabolism > Carbohydrate metabolism
